Coenzyme A biosynthesis in Shouchella clausii KSM-K16

Class: Cofactor biosynthesis. Proteins placed by automatic annotation (unreviewed entries).

Sub-pathway: CoA from (R)-pantothenate
Step 3 of 5: phosphopantothenoylcysteine decarboxylase (EC 4.1.1.36); phosphopantothenate--cysteine ligase (CTP) (EC 6.3.2.5). Genes: coaBC (ABC2320, Q5WFK5)
  N-[(R)-4-phosphopantothenoyl]-L-cysteine + H(+) = (R)-4'-phosphopantetheine + CO2 [RHEA:16793]
  (R)-4'-phosphopantothenate + L-cysteine + CTP = N-[(R)-4-phosphopantothenoyl]-L-cysteine + CMP + diphosphate + H(+) [RHEA:19397]
